# Protein homeostasis > proteolysis > metallopeptidase activities > FtsH endopeptidase activities

Organism: Chlamydomonas reinhardtii
Source: MapMan bin assignment (PLAZA 5.0)

Protein homeostasis > proteolysis > metallopeptidase activities > FtsH endopeptidase activities > FtsH mitochondrial protease complexes (4):
CHLRE_01g019850v5, CHLRE_12g519350v5, CHLRE_13g568400v5, CHLRE_14g625625v5

Protein homeostasis > proteolysis > metallopeptidase activities > FtsH endopeptidase activities > FtsH plastidial protease complexes (2):
CHLRE_12g485800v5 CHLRE_17g720050v5

Identifier: 19.4.5.8
Parent bin: Protein homeostasis > proteolysis > metallopeptidase activities
Child terms with annotated genes: Protein homeostasis > proteolysis > metallopeptidase activities > FtsH endopeptidase activities > FtsH mitochondrial protease complexes (4); Protein homeostasis > proteolysis > metallopeptidase activities > FtsH endopeptidase activities > FtsH plastidial protease complexes (2)
